# Nicotinate and nicotinamide metabolism - Geobacillus thermocatenulatus
KEGG pathway gtm00760
Organism: Geobacillus thermocatenulatus (Prokaryotes > Bacteria > Bacilli > Geobacillus)
The steps and any description are KEGG's general ones. This genome's genes are matched to them by orthology.
Class: Metabolism > Metabolism of cofactors and vitamins

NAD biosynthesis, aspartate => quinolinate => NAD (module M00115, complete in this genome):
(1) L-Aspartate => Iminoaspartate. L-Aspartate + Oxygen <=> Iminoaspartate + Hydrogen peroxide (R00481, EC 1.4.3.16). Catalysed by L-aspartate oxidase: GT3921_06445.
(2) Iminoaspartate => Quinolinate. Quinolinate + 2 H2O + Orthophosphate <=> Iminoaspartate + Glycerone phosphate (R04292, EC 2.5.1.72). Catalysed by quinolinate synthase: GT3921_06455.
(3) Quinolinate => Nicotinate D-ribonucleotide. Nicotinate D-ribonucleotide + Diphosphate + CO2 <=> Quinolinate + 5-Phospho-alpha-D-ribose 1-diphosphate (R03348, EC 2.4.2.19). Catalysed by nicotinate-nucleotide pyrophosphorylase (carboxylating): GT3921_06450.
(4) Nicotinate D-ribonucleotide <=> Deamino-NAD+. ATP + Nicotinate D-ribonucleotide <=> Diphosphate + Deamino-NAD+ (R03005, EC 2.7.7.18). Catalysed by nicotinate-nucleotide adenylyltransferase: GT3921_06825.
(5) Deamino-NAD+ => NAD+. ATP + Deamino-NAD+ + Ammonia <=> AMP + Diphosphate + NAD+ (R00189, EC 6.3.1.5). Catalysed by NAD+ synthase: GT3921_06470.

Further reactions:
- Nicotinate D-ribonucleotide <=> Nicotinate. Nicotinate D-ribonucleotide + Diphosphate + ADP + Orthophosphate <=> Nicotinate + 5-Phospho-alpha-D-ribose 1-diphosphate + ATP + H2O + H+ (R01724, EC 6.3.4.21). Catalysed by nicotinate phosphoribosyltransferase: GT3921_10405.
- Nicotinate D-ribonucleotide => Nicotinate D-ribonucleoside. Nicotinate D-ribonucleotide + H2O <=> Nicotinate D-ribonucleoside + Orthophosphate (R03346, EC 3.1.3.5). Catalysed by 5'-nucleotidase: GT3921_10665.
- Nicotinate D-ribonucleoside <=> Nicotinate. Nicotinate D-ribonucleoside + Orthophosphate <=> Nicotinate + alpha-D-Ribose 1-phosphate + H+ (R02295, EC 2.4.2.1). Catalysed by purine-nucleoside phosphorylase: GT3921_07930; purine-nucleoside phosphorylase: GT3921_11510.
- Nicotinamide D-ribonucleotide <=> NAD+. ATP + Nicotinamide D-ribonucleotide <=> Diphosphate + NAD+ (R00137, EC 2.7.7.18). Catalysed by nicotinate-nucleotide adenylyltransferase: GT3921_06825.
- NAD+ => NADP+. ATP + NAD+ <=> ADP + NADP+ (R00104, EC 2.7.1.23). Catalysed by NAD+ kinase: GT3921_05475, GT3921_15265.
- NAD+ => Nicotinamide. NAD+ + Histone N6-acetyl-L-lysine + H2O <=> Nicotinamide + Histone-L-lysine + O-Acetyl-ADP-ribose + H+ (R10633, EC 2.3.1.286). Catalysed by NAD-dependent protein deacetylase/lipoamidase: GT3921_11165, GT3921_12125.
- NAD+ => Nicotinamide. NAD+ + Protein N6-acetyl-L-lysine + H2O <=> Nicotinamide + Protein lysine + O-Acetyl-ADP-ribose + H+ (R10634, EC 2.3.1.286). Catalysed by NAD-dependent protein deacetylase/lipoamidase: GT3921_11165, GT3921_12125.
- Nicotinamide D-ribonucleotide => Nicotinamide-beta-riboside. Nicotinamide D-ribonucleotide + H2O <=> Nicotinamide-beta-riboside + Orthophosphate (R02323, EC 3.1.3.5). Catalysed by 5'-nucleotidase: GT3921_10665.
- Nicotinamide-beta-riboside <=> Nicotinamide. Nicotinamide-beta-riboside + Orthophosphate <=> Nicotinamide + alpha-D-Ribose 1-phosphate (R02294, EC 2.4.2.1). Catalysed by purine-nucleoside phosphorylase: GT3921_07930; purine-nucleoside phosphorylase: GT3921_11510.

Modules complete in this genome:
- NAD biosynthesis, aspartate => quinolinate => NAD (M00115)
